Organism: Haemonchus contortus. Proteins placed by automatic annotation (unreviewed entries).

Member: aldose 1-epimerase (EC 5.1.3.3). Genes: A0A7I4YS95, A0A7I5ECL3
  alpha-D-glucose = beta-D-glucose [RHEA:10264]
  alpha-D-galactose = beta-D-galactose [RHEA:28675]
Member: UDP-glucose--hexose-1-phosphate uridylyltransferase (EC 2.7.7.12). Genes: A0A7I4YB42
  alpha-D-galactose 1-phosphate + UDP-alpha-D-glucose = alpha-D-glucose 1-phosphate + UDP-alpha-D-galactose [RHEA:13989]
Member: UDP-glucose 4-epimerase (EC 5.1.3.2); UDP-N-acetylglucosamine 4-epimerase (EC 5.1.3.7). Genes: A0A7I4XZG7
  UDP-alpha-D-glucose = UDP-alpha-D-galactose [RHEA:22168]
  UDP-N-acetyl-alpha-D-glucosamine = UDP-N-acetyl-alpha-D-galactosamine [RHEA:20517]

Pathway: galactose metabolism (carbohydrate metabolism) in Haemonchus contortus.
